Organism: Eucalyptus grandis
Source: MapMan bin assignment (PLAZA 5.0)

Component (1):
- LOC104438231 (uridine nucleosidase 1)

Component (1):
LOC104455620

MapMan bin: Nucleotide metabolism > purines > catabolism > NSH1-NSH2 nucleoside hydrolase heterodimer
Identifier: 6.1.5.3
Parent bin: Nucleotide metabolism > purines > catabolism
Child terms with annotated genes: Nucleotide metabolism > purines > catabolism > NSH1-NSH2 nucleoside hydrolase heterodimer > component NSH1 (1); Nucleotide metabolism > purines > catabolism > NSH1-NSH2 nucleoside hydrolase heterodimer > component NSH2 (1)
